Solute transport > carrier-mediated transport > OPT family
Physcomitrium patens, MapMan bin assignment (MapMan store resource 542)

Identifier: 24.2.10
Parent bin: Solute transport > carrier-mediated transport
Child terms with annotated genes: Solute transport > carrier-mediated transport > OPT family > iron chelator transporter (YSL) (2); Solute transport > carrier-mediated transport > OPT family > oligopeptide transporter (OPT) (2)

Solute transport > carrier-mediated transport > OPT family > iron chelator transporter (YSL) (2):
pp3c1_9680v3.1, pp3c7_20710v3.1

Solute transport > carrier-mediated transport > OPT family > oligopeptide transporter (OPT) (2):
pp3c10_15470v3.1, pp3c12_8540v3.1
